One subsystem of EMBL GEMs Pseudoalteromonas ulvae TC14, a genome-scale metabolic model of Pseudoalteromonas ulvae TC14: 32 reactions and 24 genes.
The model file names no subsystems; reactions are grouped by the subsystem or pathway that their identifiers have in BiGG, VMH, KEGG or MetaCyc, so a group may be only a fragment of its pathway.

- Acetaldehyde [extracellular space] <=> Acetaldehyde [cytosol]. Acetaldehyde reversible transport, spontaneous (no gene).
- 2-Oxoglutarate [extracellular space] + H+ [extracellular space] <=> 2-Oxoglutarate [cytosol] + H+ [cytosol]. 2 oxoglutarate reversible transport via symport, encoded by WP_086745081.1.
- L-Alanine [extracellular space] + H+ [extracellular space] <=> L-Alanine [cytosol] + H+ [cytosol]. L alanine reversible transport via proton symport, encoded by WP_086743103.1 or WP_086745264.1.
- L-Alanine [extracellular space] + Sodium [extracellular space] => L-Alanine [cytosol] + Sodium [cytosol]. Alanine-Sodium symporter, encoded by WP_086743691.1.
- Butyrate (n-C4:0) [extracellular space] + H+ [extracellular space] <=> Butyrate (n-C4:0) [cytosol] + H+ [cytosol]. Butyrate transport via proton symport, reversible, no gene assigned.
- Benzoate [extracellular space] <=> Benzoate [cytosol]. Benzoate transport (diffusion), spontaneous (no gene).
- 1,5-Diaminopentane [cytosol] + H+ [extracellular space] + L-Lysine [extracellular space] => H+ [cytosol] + L-Lysine [cytosol] + 1,5-Diaminopentane [extracellular space]. Lysine/Cadaverine antiporter, no gene assigned.
- Choline [extracellular space] + H+ [extracellular space] <=> Choline [cytosol] + H+ [cytosol]. Choline transport via proton symport, no gene assigned.
- CO2 [extracellular space] <=> CO2 [cytosol]. CO2 transporter via diffusion, spontaneous (no gene).
- Deoxyadenosine [extracellular space] + H+ [extracellular space] => Deoxyadenosine [cytosol] + H+ [cytosol]. Deoxyadenosine transport in via proton symport, encoded by WP_086745563.1.
- Deoxycytidine [extracellular space] + H+ [extracellular space] => Deoxycytidine [cytosol] + H+ [cytosol]. Deoxycytidine transport in via proton symport, encoded by WP_086745563.1.
- Deoxyuridine [extracellular space] + H+ [extracellular space] => Deoxyuridine [cytosol] + H+ [cytosol]. Deoxyuridine transport in via proton symport, encoded by WP_086745563.1.
- L-Fucose [extracellular space] + H+ [extracellular space] <=> L-Fucose [cytosol] + H+ [cytosol]. L-fucose transport via proton symport, encoded by WP_086744664.1.
- D-Glucose [extracellular space] + H+ [extracellular space] => D-Glucose [cytosol] + H+ [cytosol]. D-glucose transport in via proton symport, encoded by WP_086745549.1.
- D-Glyceraldehyde [extracellular space] <=> D-Glyceraldehyde [cytosol]. Glyceraldehyde facilitated diffusion, no gene assigned.
- Glycine [extracellular space] + H+ [extracellular space] <=> Glycine [cytosol] + H+ [cytosol]. Glycine reversible transport via proton symport, encoded by WP_086743103.1.
- H2O [extracellular space] <=> H2O [cytosol]. H2O transport via diffusion, spontaneous (no gene).
- Hydrogen sulfide [extracellular space] <=> Hydrogen sulfide [cytosol]. H2St, spontaneous (no gene).
- H+ [extracellular space] + Potassium [extracellular space] => H+ [cytosol] + Potassium [cytosol]. Potassium reversible transport  via proton symport, encoded by WP_086743699.1 or WP_086745823.1.
- Sodium [cytosol] + H+ [extracellular space] => H+ [cytosol] + Sodium [extracellular space]. Sodium proton antiporter  HNA is 11, encoded by WP_086742904.1 or WP_086742905.1 or WP_086742906.1 or WP_086742907.1 or WP_086742908.1 or WP_086743210.1 or WP_086743372.1 or WP_086743633.1 or WP_086744939.1.
- 2 Sodium [cytosol] + 3 H+ [extracellular space] => 3 H+ [cytosol] + 2 Sodium [extracellular space]. Sodium proton antiporter (H:NA is 1.5), encoded by WP_086745033.1.
- Ammonium [extracellular space] <=> Ammonium [cytosol]. Ammonia reversible transport, encoded by WP_086742523.1 (can also be spontaneous).
- NMN [extracellular space] => NMN [cytosol]. NMN permease, encoded by WP_086744237.1.
- Nitric oxide [extracellular space] <=> Nitric oxide [cytosol]. NO transport (diffusion), no gene assigned.
- O2 [extracellular space] <=> O2 [cytosol]. O2 transport  diffusion, spontaneous (no gene).
- H+ [extracellular space] + Phosphate [extracellular space] <=> H+ [cytosol] + Phosphate [cytosol]. Phosphate reversible transport via symport, encoded by WP_086744624.1.
- H+ [extracellular space] + L-Proline [extracellular space] <=> H+ [cytosol] + L-Proline [cytosol]. L proline reversible transport via proton symport, encoded by WP_086743828.1.
- Sodium [extracellular space] + L-Proline [extracellular space] => Sodium [cytosol] + L-Proline [cytosol]. Na+/Proline-L symporter, encoded by WP_086743828.1.
- 2 Sodium [extracellular space] + Sulfate [extracellular space] => 2 Sodium [cytosol] + Sulfate [cytosol]. SO4t4 2, encoded by WP_086745081.1.
- Spermidine [cytosol] + H+ [extracellular space] => H+ [cytosol] + Spermidine [extracellular space]. Spermidine transport out via proton antiport, encoded by WP_086744046.1.
- H+ [extracellular space] + Succinate [extracellular space] <=> H+ [cytosol] + Succinate [cytosol]. Succinate transport via proton symport, encoded by WP_086745081.1.
- H+ [extracellular space] + Uridine [extracellular space] => H+ [cytosol] + Uridine [cytosol]. Uridine transport in via proton symport, encoded by WP_086745563.1.

Subsystem: Transport, extracellular